MapMan bin: Cytoskeleton organisation > nuclear dynamics > nuclear envelope to cytoskeleton bridging > actin cytoskeleton connecting factor (SINE)
Species: Pisum sativum
Database: MapMan bin assignment (PLAZA 5.0)
Identifier: 20.4.1.1
Parent bin: Cytoskeleton organisation > nuclear dynamics > nuclear envelope to cytoskeleton bridging

Genes assigned to this bin (1):
- Psat1g096120
